Carbohydrate-active enzymes of one genome, by CAZy family (locus or protein name [GenBank protein]).
Glycoside Hydrolases (GH) in 24 proteins; GlycosylTransferases (GT) in 37 proteins; Carbohydrate Esterases (CE) in 2 proteins; Carbohydrate-Binding Modules (CBM) in 8 proteins

GH1 (1): G3256_10820 [QJF51617.1]
GH3 (1): G3256_07230 (NagZ) [QJF50965.1]
GH13 (2): G3256_10735 [QJF51602.1]; G3256_10795 [QJF53195.1]
GH23 (4): G3256_09465 [QJF51375.1]; G3256_05005 [QJF50561.1]; G3256_10295 [QJF51524.1]; G3256_17195 [QJF52785.1]
GH36 (1): G3256_11275 [QJF51701.1]
GH42 (1): G3256_11295 [QJF51705.1]
GH77 (1): G3256_11350 (MalQ) [QJF51715.1]
GH102 (1): G3256_00330 [QJF49719.1]
GH103 (4): G3256_16375 [QJF52632.1]; G3256_12190 [QJF51868.1]; G3256_18400 [QJF53008.1]; G3256_03240 [QJF53084.1]
GH108 (1): G3256_06955 [QJF50914.1]
GH148 (1): G3256_01870 [QJF50004.1]
GH186 (1): G3256_15085 [QJF53254.1]
GHnc (2): G3256_01315 [QJF49901.1]; G3256_18220 [QJF52973.1]
GT1 (4): G3256_15990 [QJF52563.1]; G3256_04135 [QJF50408.1]; G3256_04105 [QJF50403.1]; G3256_15970 [QJF53268.1]
GT2 (6): G3256_03380 [QJF50276.1]; G3256_03410 [QJF50282.1]; G3256_12950 [QJF52007.1]; G3256_03415 [QJF50283.1]; G3256_15090 (MdoH) [QJF52398.1]; G3256_05340 [QJF50622.1]
GT4 (4): G3256_15975 [QJF52561.1]; G3256_03420 [QJF50284.1]; G3256_06490 [QJF50829.1]; G3256_15980 (fragment) [QJF53267.1]
GT5 (1): G3256_11360 (GlgA) [QJF51717.1]
GT8 (1): G3256_03395 [QJF50279.1]
GT14 (2): G3256_00685 [QJF49785.1]; G3256_17400 [QJF52821.1]
GT19 (1): G3256_09375 (LpxB) [QJF51358.1]
GT20 (1): G3256_10755 (GgpS) [QJF51605.1]
GT25 (1): G3256_17785 [QJF52891.1]
GT28 (1): G3256_06240 [QJF50782.1]
GT30 (2): G3256_01175 [QJF49874.1]; G3256_06495 [QJF50830.1]
GT35 (1): G3256_11375 [QJF51720.1]
GT51 (3): G3256_09730 [QJF51421.1]; G3256_18070 (MtgA) [QJF52944.1]; G3256_17355 [QJF53286.1]
GT107+GT107 (1): G3256_05640 [QJF50677.1]
GT119 (2): G3256_02145 (RodA) [QJF50051.1]; G3256_06235 (FtsW) [QJF50781.1]
GT121 (1): G3256_17790 [QJF52892.1]
GTnc (5): G3256_08190 [QJF51138.1]; G3256_08195 [QJF51139.1]; G3256_00675 [QJF49784.1]; G3256_03385 [QJF50277.1]; G3256_00680 [QJF53048.1]
CE4 (1): G3256_01575 (PuuE) [QJF49947.1]
CE11 (1): G3256_06290 [QJF50791.1]
CBM35+CBM35+CBM35+CBM35+CBM35+CBM35+CBM35+CBM35+CBM35+CBM35+CBM6+CBM6 (1): G3256_03700 [QJF50330.1]
CBM48+GH13 (3): G3256_11370 (GlgB) [QJF51719.1]; G3256_11355 (GlgX) [QJF51716.1]; G3256_11780 (GlgB) [QJF53209.1]
CBM50 (3): G3256_13355 [QJF52083.1]; G3256_06820 [QJF50891.1]; G3256_05485 [QJF53122.1]

The entry described above is Roseobacter ponti DSM 106830.